One subsystem of Hypericibacter-adhaerens (paromita98/RECONSTRUCTION-OF-GENOME-SCALE-METABOLIC-MODEL), a genome-scale metabolic model of Hypericibacter adhaerens: 7 reactions and 1 gene.

1. Nicotinamide amidohydrolase, EC 3.5.1.19
   H2O + Nicotinamide -> NH3 + Niacin  (cytosol)

2. Indole-3-acetamide hydro-lyase, EC 4.2.1.84
   Indole-3-acetamide <-> H2O + 3-Indoleacetonitrile  (cytosol)
   Genes: NZ_CP042582_1_4517779_4517243

3. acrylamide hydro-lyase, EC 4.2.1.84
   Acrylamide <-> H2O + Vinyl cyanide  (cytosol)
   Genes: NZ_CP042582_1_4517779_4517243

4. benzamide hydro-lyase, EC 4.2.1.84
   H2O + Cyanobenzene <-> Benzamide  (cytosol)
   Genes: NZ_CP042582_1_4517779_4517243

5. Monocarboxylic acid amide hydro-lyase, EC 4.2.1.84
   Monocarboxylic acid amide <-> H2O + R-CN  (cytosol)
   Genes: NZ_CP042582_1_4517779_4517243

6. 3,5-dibromo-4-hydroxybenzamide hydro-lyase (nitrile-forming), EC 4.2.1.84
   H2O + Bromoxynil <-> 3,5-Dibromo-4-hydroxybenzamide  (cytosol)
   Genes: NZ_CP042582_1_4517779_4517243

7. 2-phenylacetamide hydro-lyase (nitrile-forming), EC 4.2.1.84
   H2O + Benzyl cyanide <-> 2-Phenylacetamide  (cytosol)
   Genes: NZ_CP042582_1_4517779_4517243

Subsystem: aldoxime degradation